Organism: Physcomitrium patens
Source: MapMan bin assignment (MapMan store resource 542)

Genes assigned to this bin (2):
- pp3c20_17770v3.1
- pp3c24_4350v3.1

MapMan bin: Lipid metabolism > lipid trafficking > endoplasmic reticulum-plastid lipid transfer > TGD lipid importer complex > ATPase component TGD3
Identifier: 5.7.3.2.3
Parent bin: Lipid metabolism > lipid trafficking > endoplasmic reticulum-plastid lipid transfer > TGD lipid importer complex
